# Pseudomonas vanderleydeniana RW8P3

Carbohydrate-active enzymes of this genome, by CAZy family (locus or protein name [GenBank protein]).
Taxonomy ID: 2745495
Lineage: cellular organisms; Bacteria; Pseudomonadati; Pseudomonadota; Gammaproteobacteria; Pseudomonadales; Pseudomonadaceae; Pseudomonas
Glycoside Hydrolases (GH) in 36 proteins; GlycosylTransferases (GT) in 48 proteins; Polysaccharide Lyases (PL) in 6 proteins; Carbohydrate Esterases (CE) in 4 proteins; Auxiliary Activitys (AA) in 2 proteins; Carbohydrate-Binding Modules (CBM) in 10 proteins

GH3 (2): HU752_007920 (BglX) [QXI29873.1]; HU752_010230 (NagZ) [QXI31434.1]
GH8 (1): HU752_006115 (BcsZ) [QXI29529.1]
GH13 (5): HU752_027250 (TreC) [QXI27561.1]; HU752_012395 [QXI30687.1]; HU752_013660 (TreS) [QXI30918.1]; HU752_012370 (TreS) [QXI30682.1]; HU752_012365 [QXI30681.1]
GH15 (1): HU752_010825 [QXI30407.1]
GH17 (1): HU752_025340 [QXI27213.1]
GH17+GT2 (1): HU752_006870 [QXI29674.1]
GH19 (2): HU752_011515 [QXI30527.1]; HU752_007440 [QXI29781.1]
GH23 (4): HU752_025060 [QXI27159.1]; HU752_006450 (MltF) [QXI29594.1]; HU752_010165 [QXI30290.1]; HU752_024755 [QXI27098.1]
GH23+CBM50+CBM50 (1): HU752_010460 [QXI30343.1]
GH39 (1): HU752_010105 [QXI31433.1]
GH50 (1): HU752_026635 [QXI27442.1]
GH73 (1): HU752_009000 (FlgJ) [QXI30068.1]
GH77 (1): HU752_012400 (MalQ) [QXI30688.1]
GH78 (1): HU752_009870 [QXI30233.1]
GH102 (1): HU752_030500 [QXI28162.1]
GH103 (2): HU752_004610 [QXI29253.1]; HU752_004575 (MltB) [QXI29247.1]
GH186 (2): HU752_002875 [QXI28923.1]; HU752_015885 [QXI31319.1]
GHnc (4): HU752_030185 [QXI28101.1]; HU752_015295 [QXI31207.1]; HU752_024495 (MltG) [QXI27053.1]; HU752_004580 [QXI29248.1]
GT2 (12): HU752_031150 (BcsA) [QXI28288.1]; HU752_017355 (ArnC) [QXI25746.1]; HU752_009045 [QXI30076.1]; HU752_003220 [QXI28990.1]; HU752_020460 [QXI26313.1]; HU752_011200 [QXI31448.1]; HU752_001840 (PgaC) [QXI28725.1]; HU752_006105 (BcsA) [QXI29527.1]; HU752_002880 (MdoH) [QXI28924.1]; HU752_010075 [QXI30273.1]; HU752_027115 [QXI27536.1]; HU752_027435 (Alg8) [QXI31634.1]
GT2+GT2 (1): HU752_009015 [QXI30071.1]
GT4 (10): HU752_010110 [QXI30279.1]; HU752_003355 [QXI29017.1]; HU752_027790 [QXI27661.1]; HU752_003405 [QXI31369.1]; HU752_020250 [QXI26278.1]; HU752_009835 [QXI30227.1]; HU752_010095 [QXI30277.1]; HU752_003385 [QXI29023.1]; HU752_010100 [QXI30278.1]; HU752_011225 [QXI30472.1]
GT5 (1): HU752_012410 (GlgA) [QXI30690.1]
GT9 (2): HU752_003345 (WaaF) [QXI29015.1]; HU752_003350 (WaaC) [QXI29016.1]
GT19 (1): HU752_006985 (LpxB) [QXI31399.1]
GT26 (1): HU752_020195 [QXI26268.1]
GT28 (1): HU752_005885 (MurG) [QXI29484.1]
GT30 (1): HU752_003465 (WaaA) [QXI29038.1]
GT35 (1): HU752_002755 [QXI28899.1]
GT51 (3): HU752_003015 [QXI28951.1]; HU752_030780 (MtgA) [QXI28217.1]; HU752_028510 (MrcB) [QXI27791.1]
GT83 (2): HU752_013160 (ArnT) [QXI30826.1]; HU752_017370 (ArnT) [QXI25749.1]
GT104 (1): HU752_024100 (EarP) [QXI26978.1]
GT119 (2): HU752_005880 (FtsW) [QXI29483.1]; HU752_004570 (RodA) [QXI31375.1]
GT121 (2): HU752_003415 [QXI29028.1]; HU752_020190 [QXI31560.1]
GTnc (4): HU752_017690 [QXI25807.1]; HU752_009820 [QXI30224.1]; HU752_009070 (PseG) [QXI30081.1]; HU752_003400 [QXI29026.1]
GTnc+GT2 (1): HU752_016805 [QXI25640.1]
PL3 (1): HU752_015555 [QXI31255.1]
PL5 (1): HU752_027465 [QXI27601.1]
PL7 (3): HU752_018005 [QXI25865.1]; HU752_030430 [QXI28148.1]; HU752_019305 [QXI26108.1]
PLnc (1): HU752_009830 [QXI30226.1]
CE4 (1): HU752_009480 (PuuE) [QXI30159.1]
CE4+GH153 (1): HU752_001835 (PgaB) [QXI31363.1]
CE9 (1): HU752_006480 (NagA) [QXI29600.1]
CE11 (1): HU752_005915 (LpxC) [QXI29490.1]
AA10+CBM73 (2): HU752_030175 [QXI28099.1]; HU752_003075 [QXI31367.1]
CBM5+CBM5 (1): HU752_010810 [QXI30404.1]
CBM48+GH13 (3): HU752_012405 (TreZ) [QXI30689.1]; HU752_012375 (GlgB) [QXI30683.1]; HU752_012385 (GlgX) [QXI30685.1]
CBM50 (3): HU752_007070 [QXI29711.1]; HU752_003605 [QXI29065.1]; HU752_001160 [QXI28598.1]